Organism: Quercus lobata
Source: MapMan bin assignment (PLAZA 5.0)

Genes assigned to this bin (1):
- QL01p010469

MapMan bin: RNA biosynthesis > RNA polymerase III-dependent transcription > TATA-box-binding protein (TBP)
Identifier: 15.4.1
Parent bin: RNA biosynthesis > RNA polymerase III-dependent transcription
